Efferocytosis - Pseudomonas protegens Pf-5
KEGG pathway pfl04148
Organism: Pseudomonas protegens Pf-5 (Prokaryotes > Bacteria > other Gammaproteobacteria > Pseudomonas)
Derived from the reference map by orthology, which does not show that the pathway is active here.
Class: Cellular Processes > Transport and catabolism

Genes:
speC (PFL_0867): ornithine decarboxylase [K01581; EC 4.1.1.17]
petA (PFL_5080): ubiquinol-cytochrome c reductase, iron-sulfur subunit [K00411; EC 7.1.1.8]
